Lanosterol biosynthesis in Kluyveromyces dobzhanskii CBS 2104

Class: Terpene metabolism. Proteins placed by automatic annotation (unreviewed entries).

Sub-pathway: lanosterol from farnesyl diphosphate
Step 1 of 3: squalene synthase (EC 2.5.1.21). Genes: KLDO_g1962 (A0A0A8L607)
  2 (2E,6E)-farnesyl diphosphate + NADPH + H(+) = squalene + 2 diphosphate + NADP(+) [RHEA:32295]
  2 (2E,6E)-farnesyl diphosphate + NADH + H(+) = squalene + 2 diphosphate + NAD(+) [RHEA:32299]
Step 2 of 3: squalene monooxygenase (EC 1.14.14.17). Genes: KLDO_g4323 (A0A0A8LAZ8)
  squalene + reduced [NADPH--hemoprotein reductase] + O2 = (S)-2,3-epoxysqualene + oxidized [NADPH--hemoprotein reductase] + H2O + H(+) [RHEA:25282]
